One subsystem of EMBL GEMs Thermomonospora chromogena DSM 43794, a genome-scale metabolic model of Thermomonospora chromogena DSM 43794: 3 reactions and 2 genes.
The model file names no subsystems; reactions are grouped by the subsystem or pathway that their identifiers have in BiGG, VMH, KEGG or MetaCyc, so a group may be only a fragment of its pathway.

1. Fatty acid  CoA ligase  hexadecanoate, EC 6.2.1.3
   ATP + CoA + Hexadecanoate (n-C16:0) → AMP + Palmitoyl-CoA (n-C16:0CoA) + Diphosphate  (cytosol)
   Genes: WP_093259931.1 or WP_093262653.1

2. Fatty acid  CoA ligase  hexadecenoate
   ATP + CoA + Hexadecenoate (n-C16:1) → AMP + Hexadecenoyl-CoA (n-C16:1CoA) + Diphosphate  (cytosol)
   Genes: WP_093262653.1

3. Fatty acid  CoA ligase  octadecenoate
   ATP + CoA + Octadecenoate (n-C18:1) → AMP + Octadecenoyl-CoA (n-C18:1CoA) + Diphosphate  (cytosol)
   Genes: WP_093262653.1

Subsystem: Fatty acid activation